Nitrate reduction (assimilation) in Cladophialophora bantiana CBS 173.52

Class: Nitrogen metabolism. Proteins placed by automatic annotation (unreviewed entries).

Member: nitrite reductase [NAD(P)H] (EC 1.7.1.4); nitrite reductase (NADH) (EC 1.7.1.15). Genes: Z519_12179 (A0A0D2EAV5)
  NH4(+) + 3 NAD(+) + 2 H2O = nitrite + 3 NADH + 5 H(+) [RHEA:24628]
  NH4(+) + 3 NADP(+) + 2 H2O = nitrite + 3 NADPH + 5 H(+) [RHEA:24632]
